Phytoene biosynthesis in Mycobacterium arosiense ATCC BAA-1401 = DSM 45069

Class: Carotenoid biosynthesis. Proteins placed by automatic annotation (unreviewed entries).

Other members. Genes: BST14_21805 (A0A1W9Z9I6)
